Regulon: SRS7 targets
Species: Arabidopsis thaliana
Database: PlantRegMap
Transcription factor gene: AT1G19790

Targets with a motif in open or footprinted chromatin (213):
ABCG2, ABI1, AHBP-1B, AHP1, AIL7, AL2, ALDH3I1, ARA-2, AT1G03100, AT1G03935, AT1G06050, AT1G06060, AT1G15480, AT1G18850, AT1G20520, AT1G22480, AT1G23100, AT1G23280, AT1G26330, AT1G29965, AT1G32160, AT1G35610, AT1G42440, AT1G43005, AT1G44810,
AT1G50630, AT1G52720, AT1G54650, AT1G61840, AT1G61990, AT1G65010, AT1G65295, AT1G66070, AT1G67120, AT1G67530, AT1G68580, AT1G71020, AT1G71760, AT1G72430, AT1G77340, AT1G77350, AT1G78550, AT1G79150, AT1G79950, AT1G79970, AT2G05120, AT2G19680, AT2G21510, AT2G22400, AT2G24060,
AT2G24830, AT2G25520, AT2G26600, AT2G27750, AT2G29320, AT2G33430, AT2G35360, AT2G38500, AT2G40081, AT2G41670, AT2G41730, AT2G43460, AT3G02832, AT3G04850, AT3G04950, AT3G05060, AT3G05070, AT3G06830, AT3G07565, AT3G09720, AT3G09730, AT3G12915, AT3G13150, AT3G14250, AT3G17520,
AT3G17530, AT3G17800, AT3G18640, AT3G21805, AT3G23930, AT3G25840, AT3G28450, AT3G28720, AT3G44610, AT3G44850, AT3G45620, AT3G47342, AT3G52060, AT3G52070, AT3G53430, AT3G53440, AT3G55490, AT3G56460, AT3G56470, AT3G56900, AT3G58660, AT3G59020, AT3G59840, AT3G61320, AT4G01895,
AT4G02530, AT4G03340, AT4G04190, AT4G05400, AT4G12690, AT4G18460, AT4G18465, AT4G20000, AT4G24590, AT4G25315, AT4G30800, AT4G32440, AT4G34140, AT4G34500, AT4G36648, AT5G02450, AT5G03250, AT5G06550, AT5G06940, AT5G08450, AT5G08460, AT5G10070, AT5G10080, AT5G13100, AT5G16360,
AT5G16870, AT5G16880, AT5G19120, AT5G20600, AT5G21900, AT5G23520, AT5G25260, AT5G25440, AT5G38900, AT5G38905, AT5G40150, AT5G40855, AT5G40880, AT5G41140, AT5G41490, AT5G48412, AT5G51140, AT5G51920, AT5G54580, AT5G55570, AT5G55580, AT5G56190, AT5G60670, AT5G62420, AT5G63280,
AT5G64120, AT5G64950, AT5G66052, AT5G67630, BBX13, BRCC36B, BZIP17, CAT3, CCX4, CEP2, CIPK3, CLE43, CRK18, CYP89A2, DCI1, DPA, ELF4, emb2410, EXO70H3, F8H, FAB1B, FIB4, G-TMT, GA2OX6, GBF1,
GDCH, GGH2, GR-RBP2, GUT2, HGPT, IPT2, KCS17, LEW1, MIR159a, MTHSC70-2, NAP1;1, PAE2, PAI3, PEX3, PID, PRMT1A, RACK1B_AT, ROC5, RPL27AB, RPSAb, RUS5, SAG29, SLO1, SMC5, SPP,
TBL26, TCL2, TCP11, TIM8, TLP3, TLP7, TOM7-2, TUBG1, U2B'', UGT71B8, WRKY28, WRKY39, WRKY51
